Organism: Solanum lycopersicum
Source: MapMan bin assignment (MapMan store resource 539)

Genes assigned to this bin (1):
- LOC101261995 (RNA-binding KH domain-containing protein RCF3)

MapMan bin: RNA processing > mRNA silencing > miRNA pathway > miRNA biogenesis > regulatory protein (RCF3) of HYL1-phosphorylation
Identifier: 16.5.2.1.4
Parent bin: RNA processing > mRNA silencing > miRNA pathway > miRNA biogenesis
